Organism: Homo sapiens

Predicted complexes listed under this subunit:
1. ATPAF1, MRRF, [this subunit] [hu.MAP3]
2. HBE1, [this subunit] [hu.MAP2, hu.MAP3]
3. HBE1, MAP7, TBCC, [this subunit] [hu.MAP2]

Subunit: MACROD1